MapMan bin: Vesicle trafficking > post-Golgi trafficking > vesicle tethering > RAB-GTPase membrane association > RAB-GTPase geranylgeranyltransferase (RGT) complex > accessory subunit
Species: Panicum hallii
Database: MapMan bin assignment (PLAZA 5.0)
Identifier: 22.3.4.4.1.3
Parent bin: Vesicle trafficking > post-Golgi trafficking > vesicle tethering > RAB-GTPase membrane association > RAB-GTPase geranylgeranyltransferase (RGT) complex

Genes assigned to this bin (1):
- Pahal.5G417300
